Organism: Mus musculus (translated from human by orthology)
Evidence: text mining, prediction, high-throughput screens or automatic expansion of pathway diagrams; not curated as such by hand

Text-mined or predicted regulation:
- Klf2 (Krueppel-like factor 2) induces transcription of [this gene product] [ExTRI; PMID 23457456]
- Pitx2 (Pituitary homeobox 2) represses transcription of [this gene product] [GEREDB; PMID 20129917]
- Prdm14 (PR domain zinc finger protein 14) regulates transcription of [this gene product] [PAZAR, DoRothEA confidence D; PMID 20953172]
- [this gene product] ([this gene product]) induces transcription of [this gene product] [ExTRI; PMID 15095414]
- Transcription factors without a cited paper, each regulates transcription of [this gene product]: Cebpa, Ctcf, Fos, Tp53 [PAZAR, DoRothEA confidence D]; Ctbp2, Suz12, Tcf12 [ENCODE-distal, ENCODE-proximal]; Egr1 [ENCODE-distal, PAZAR, DoRothEA confidence D]; Ep300, Jund, Six5, Usf1, Usf2 [ENCODE-distal]

Target: Tbx5
Identifier: P70326
Protein name: T-box transcription factor TBX5